Pathway: Vitamin B6 metabolism - Oenococcus oeni
KEGG pathway ooe00750
Organism: Oenococcus oeni (Prokaryotes > Bacteria > Bacilli > Oenococcus)
Projected from a reference pathway through KEGG orthologs, so not all of it need apply to this organism.
Class: Metabolism > Metabolism of cofactors and vitamins

## Reactions
  D-Ribose 5-phosphate + D-Glyceraldehyde 3-phosphate + L-Glutamine => Pyridoxal phosphate. D-Ribose 5-phosphate + D-Glyceraldehyde 3-phosphate + L-Glutamine <=> Pyridoxal phosphate + L-Glutamate + 3 H2O + Orthophosphate (R10089, EC 4.3.3.6). Catalysed by pyridoxal 5'-phosphate synthase pdxS subunit: OEOE_1036; pyridoxal 5'-phosphate synthase pdxT subunit: OEOE_1037.
  O-Phospho-4-hydroxy-L-threonine => 4-Hydroxy-L-threonine. O-Phospho-4-hydroxy-L-threonine + H2O <=> 4-Hydroxy-L-threonine + Orthophosphate (R05086, EC 4.2.3.1). Catalysed by threonine synthase: OEOE_1545.
  Pyridoxine <=> Pyridoxal. Pyridoxine + NADP+ <=> Pyridoxal + NADPH + H+ (R01708, EC 1.1.1.65). Catalysed by pyridoxine 4-dehydrogenase: OEOE_0510.

## Compounds on the reference map, across all species
Pyridoxal phosphate; L-Glutamine; D-Ribose 5-phosphate; D-Glyceraldehyde 3-phosphate; Succinate semialdehyde; Pyridoxal; Glycolaldehyde; D-Erythrose 4-phosphate; Pyridoxine; Pyridoxamine; Pyridoxine phosphate; Pyridoxamine phosphate; 4-Pyridoxate; 4-Pyridoxolactone; 2-(Acetamidomethylene)succinate; 3-Hydroxy-2-methylpyridine-5-carboxylate; 4-Phospho-D-erythronate; 2-(Hydroxymethyl)-4-oxobutanoate; 3-Hydroxy-2-methylpyridine-4,5-dicarboxylate; 2-(Hydroxymethyl)-3-(acetamidomethylene)succinate; 3-Hydroxy-4-hydroxymethyl-2-methylpyridine-5-carboxylate; 2-Methyl-3-hydroxy-5-formylpyridine-4-carboxylate; Isopyridoxal; 5-Pyridoxolactone; 2-Oxo-3-hydroxy-4-phosphobutanoate; O-Phospho-4-hydroxy-L-threonine; 4-Hydroxy-L-threonine; 2-Amino-3-oxo-4-phosphonooxybutyrate; 3-Amino-2-oxopropyl phosphate

## Modules complete in this genome
  Pyridoxal phosphate biosynthesis, R5P + glyceraldehyde-3P + glutamine => pyridoxal-P (M00916)

## Related pathways
  Glycolysis / Gluconeogenesis; Pentose phosphate pathway; Glyoxylate and dicarboxylate metabolism; Butanoate metabolism; Thiamine metabolism
